Organism: Bauldia litoralis. Proteins placed by automatic annotation (unreviewed entries).

Sub-pathway: (R)-lactate from methylglyoxal
Step 2 of 2: hydroxyacylglutathione hydrolase (EC 3.1.2.6). Genes: gloB (SAMN02982931_02039, A0A1G6BZC0)
  an S-(2-hydroxyacyl)glutathione + H2O = a 2-hydroxy carboxylate + glutathione + H(+) [RHEA:21864]

Pathway: methylglyoxal degradation (secondary metabolite metabolism) in Bauldia litoralis.
